Glyoxylate cycle in Chryseobacterium scophthalmum

Class: Carbohydrate metabolism. Proteins placed by automatic annotation (unreviewed entries).

Sub-pathway: (S)-malate from isocitrate
Step 2 of 2: malate synthase (EC 2.3.3.9). Genes: SAMN05421769_1956 (A0A1N6G8P8)
  glyoxylate + acetyl-CoA + H2O = (S)-malate + CoA + H(+) [RHEA:18181]
